Organism: Erigeron canadensis
Source: MapMan bin assignment (PLAZA 5.0)

Component RINGLET/RLT (1):
ECA236G3003

Component ARID5 (1):
ECA232G2871

Component FHA (1):
ECA236G5107

MapMan bin: Chromatin organisation > nucleosome remodeling > ISWI chromatin remodeling complexes > ISWI-CRA complex
Identifier: 12.4.2.3
Parent bin: Chromatin organisation > nucleosome remodeling > ISWI chromatin remodeling complexes
Child terms with annotated genes: Chromatin organisation > nucleosome remodeling > ISWI chromatin remodeling complexes > ISWI-CRA complex > component RINGLET/RLT (1); Chromatin organisation > nucleosome remodeling > ISWI chromatin remodeling complexes > ISWI-CRA complex > component ARID5 (1); Chromatin organisation > nucleosome remodeling > ISWI chromatin remodeling complexes > ISWI-CRA complex > component FHA (1)
